Glycolysis / Gluconeogenesis in Desulfurella acetivorans A63
Subsystem of EMBL GEMs Desulfurella acetivorans A63, a genome-scale metabolic model of Desulfurella acetivorans A63. It holds 18 reactions and 21 genes.
The model file names no subsystems; reactions are grouped by the subsystem or pathway that their identifiers have in BiGG, VMH, KEGG or MetaCyc, so a group may be only a fragment of its pathway.

- D-Glycerate 2-phosphate <=> H2O + Phosphoenolpyruvate in the cytosol. Enolase (EC 4.2.1.11), encoded by WP_025392110.1.
- ADP + H+ + Phosphoenolpyruvate => ATP + Pyruvate in the cytosol. Pyruvate kinase (EC 2.7.1.40), encoded by WP_025391903.1.
- ATP + H2O + Pyruvate => AMP + 2 H+ + Phosphoenolpyruvate + Phosphate in the cytosol. Phosphoenolpyruvate synthase (EC 2.7.9.2), encoded by WP_025392864.1.
- ATP + D-Glucose => ADP + D-Glucose 6-phosphate + H+ in the cytosol. Hexokinase (D-glucose:ATP) (EC 2.7.1.2), encoded by WP_025391188.1.
- D-Glucose 6-phosphate <=> D-Fructose 6-phosphate in the cytosol. Glucose-6-phosphate isomerase (EC 5.3.1.9), encoded by WP_025391136.1.
- D-Fructose 6-phosphate <=> Dihydroxyacetone + Glyceraldehyde 3-phosphate in the cytosol. Fructose 6-phosphate aldolase (EC 4.1.2), no gene assigned.
- D-Fructose 1,6-bisphosphate <=> Dihydroxyacetone phosphate + Glyceraldehyde 3-phosphate in the cytosol. Fructose-bisphosphate aldolase (EC 4.1.2.13), encoded by WP_025391135.1 or WP_038572300.1.
- Dihydroxyacetone phosphate <=> Glyceraldehyde 3-phosphate in the cytosol. Triose-phosphate isomerase (EC 5.3.1.1), encoded by WP_025391279.1.
- Glyceraldehyde 3-phosphate + NAD+ + Phosphate <=> 3-Phospho-D-glyceroyl phosphate + H+ + NADH in the cytosol. Glyceraldehyde-3-phosphate dehydrogenase (EC 1.2.1.59), encoded by WP_025391281.1.
- 3-Phospho-D-glyceroyl phosphate + H+ + NADPH => Glyceraldehyde 3-phosphate + NADP+ + Phosphate in the cytosol. Glyceraldehyde-3-phosphate dehydrogenase (NAD(P)+) (phosphorylating) (EC 1.2.1.59), encoded by WP_025391281.1.
- 3-Phospho-D-glycerate + ATP <=> 3-Phospho-D-glyceroyl phosphate + ADP in the cytosol. Phosphoglycerate kinase (EC 2.7.2.3), encoded by WP_025391279.1 or WP_038572163.1.
- ATP + D-Fructose 6-phosphate => ADP + D-Fructose 1,6-bisphosphate + H+ in the cytosol. Phosphofructokinase (EC 2.7.1.11), encoded by WP_025392839.1.
- D-Fructose 1,6-bisphosphate + H2O => D-Fructose 6-phosphate + Phosphate in the cytosol. Fructose-bisphosphatase (EC 3.1.3.11), encoded by WP_025392250.1.
- GTP + Oxaloacetate => CO2 + GDP + Phosphoenolpyruvate in the cytosol. PEPCK re (EC 4.1.1.32), encoded by WP_025391760.1.
- D-Glycerate 2-phosphate <=> 3-Phospho-D-glycerate in the cytosol. Phosphoglycerate mutase (EC 5.4.2.12), encoded by WP_025391285.1 or WP_025392157.1 or WP_025392266.1 or WP_038572304.1 or WP_084323674.1.
- Glycogen + Phosphate => D-Glucose 1-phosphate in the cytosol. Glycogen phosphorylase, no gene assigned.
- ATP + D-Glucose 1-phosphate + H+ => ADPglucose + Diphosphate in the cytosol. Glucose-1-phosphate adenylyltransferase (EC 2.7.7.27), encoded by WP_025391502.1.
- ADPglucose => ADP + Glycogen + H+ in the cytosol. Glycogen synthase (ADPGlc) (EC 2.4.1.21), encoded by WP_025391589.1 or WP_025392573.1.